NAD(+) biosynthesis in Natrinema salaciae

Class: Cofactor biosynthesis. Proteins placed by automatic annotation (unreviewed entries).

Sub-pathway: NAD(+) from deamido-NAD(+) (ammonia route)
Step 1 of 1: NAD(+) synthase (EC 6.3.1.5). Genes: nadE (SAMN04489841_2751, A0A1H9K061), nadE (SAMN04489841_3470, A0A1H9MTD8)
  deamido-NAD(+) + NH4(+) + ATP = AMP + diphosphate + NAD(+) + H(+) [RHEA:21188]

Sub-pathway: NAD(+) from nicotinamide D-ribonucleotide
Step 1 of 1: nicotinamide-nucleotide adenylyltransferase (EC 2.7.7.1). Genes: SAMN04489841_4214 (A0A1H9QNB4)
  beta-nicotinamide D-ribonucleotide + ATP + H(+) = diphosphate + NAD(+) [RHEA:21360]

Sub-pathway: nicotinate D-ribonucleotide from nicotinate
Step 1 of 1: nicotinate phosphoribosyltransferase (EC 6.3.4.21). Genes: SAMN04489841_4783 (A0A1H9SRQ3)
  5-phospho-alpha-D-ribose 1-diphosphate + nicotinate + ATP + H2O = nicotinate beta-D-ribonucleotide + ADP + phosphate + diphosphate [RHEA:36163]

Sub-pathway: quinolinate from iminoaspartate
Step 1 of 1: quinolinate synthase (EC 2.5.1.72). Genes: nadA (SAMN04489841_2839, A0A1H9K8B7)
  iminosuccinate + dihydroxyacetone phosphate = quinolinate + phosphate + 2 H2O + H(+) [RHEA:25888]

Sub-pathway: nicotinate D-ribonucleotide from quinolinate
Step 1 of 1: nicotinate-nucleotide diphosphorylase (carboxylating) (EC 2.4.2.19). Genes: SAMN04489841_2842 (A0A1H9K8T5)
  nicotinate beta-D-ribonucleotide + CO2 + diphosphate = quinolinate + 5-phospho-alpha-D-ribose 1-diphosphate + 2 H(+) [RHEA:12733]

Not placed at a step:
Other members. Genes: SAMN04489841_2840 (A0A1H9K9B1), SAMN04489841_2860 (A0A1H9KAP3)
